Organism: Allosphingosinicella humi. Proteins placed by automatic annotation (unreviewed entries).

Member: enoyl-[acyl-carrier-protein] reductase (NADH) (EC 1.3.1.9). Genes: DF286_09640 (A0A2U2J420)
  a 2,3-saturated acyl-[ACP] + NAD(+) = a (2E)-enoyl-[ACP] + NADH + H(+) [RHEA:10240]
Member: beta-ketoacyl-[acyl-carrier-protein] synthase III (EC 2.3.1.180). Genes: fabH (DF286_04915, A0A2U2J1Q2)
  malonyl-[ACP] + acetyl-CoA + H(+) = 3-oxobutanoyl-[ACP] + CO2 + CoA [RHEA:12080]
Member: 3-oxoacyl-[acyl-carrier-protein] reductase (EC 1.1.1.100). Genes: fabG (DF286_12765, A0A2U2J5P0)
  a (3R)-hydroxyacyl-[ACP] + NADP(+) = a 3-oxoacyl-[ACP] + NADPH + H(+) [RHEA:17397]
Member: beta-ketoacyl-[acyl-carrier-protein] synthase I (EC 2.3.1.41); beta-ketoacyl-[acyl-carrier-protein] synthase II (EC 2.3.1.179). Genes: fabF (DF286_12775, A0A2U2J5S2)
  a fatty acyl-[ACP] + malonyl-[ACP] + H(+) = a 3-oxoacyl-[ACP] + holo-[ACP] + CO2 [RHEA:22836]
  (9Z)-hexadecenoyl-[ACP] + malonyl-[ACP] + H(+) = 3-oxo-(11Z)-octadecenoyl-[ACP] + holo-[ACP] + CO2 [RHEA:55040]
Other members. Genes: accB (DF286_00235, A0A2U2IZG1), acpP (DF286_12770, A0A2U2J5U6)

Pathway: fatty acid biosynthesis (lipid metabolism) in Allosphingosinicella humi.
